Monobactam biosynthesis - Caproiciproducens sp. NJN-50
KEGG pathway capr00261
Organism: Caproiciproducens sp. NJN-50 (Prokaryotes > Bacteria > Clostridia > Caproiciproducens)
Genes are placed on KEGG's reference pathway by orthology. The organism may not use every step.
Only part of this genome's gene assignments is listed here.
Class: Metabolism > Biosynthesis of other secondary metabolites

## Reactions
- L-Aspartate => 4-Phospho-L-aspartate. ATP + L-Aspartate <=> ADP + 4-Phospho-L-aspartate (R00480, EC 2.7.2.4). Catalysed by aspartate kinase: EQM14_05595.
- Pyruvate + L-Aspartate 4-semialdehyde => (2S,4S)-4-Hydroxy-2,3,4,5-tetrahydrodipicolinate. L-Aspartate 4-semialdehyde + Pyruvate <=> (2S,4S)-4-Hydroxy-2,3,4,5-tetrahydrodipicolinate + H2O (R10147, EC 4.3.3.7). Catalysed by 4-hydroxy-tetrahydrodipicolinate synthase: EQM14_03555, EQM14_07905, EQM14_10190, EQM14_11320, EQM14_12625, dapA (EQM14_12630).
- (2S,4S)-4-Hydroxy-2,3,4,5-tetrahydrodipicolinate => 2,3,4,5-Tetrahydrodipicolinate. 2,3,4,5-Tetrahydrodipicolinate + NAD+ + H2O <=> (2S,4S)-4-Hydroxy-2,3,4,5-tetrahydrodipicolinate + NADH + H+ (R04198, EC 1.17.1.8). Catalysed by 4-hydroxy-tetrahydrodipicolinate reductase: dapB (EQM14_01140), EQM14_07910.
- (2S,4S)-4-Hydroxy-2,3,4,5-tetrahydrodipicolinate => 2,3,4,5-Tetrahydrodipicolinate. 2,3,4,5-Tetrahydrodipicolinate + NADP+ + H2O <=> (2S,4S)-4-Hydroxy-2,3,4,5-tetrahydrodipicolinate + NADPH + H+ (R04199, EC 1.17.1.8). Catalysed by 4-hydroxy-tetrahydrodipicolinate reductase: dapB, EQM14_07910.

## Other genes on the map
- asd (EQM14_07900): aspartate-semialdehyde dehydrogenase [K00133; EC 1.2.1.11]
